Folate biosynthesis in Alkalimarinus coralli SCSIO 12638

Genome GCF_023650495.1 (Gammaproteobacteria); 8 of 9 orthologous groups present.

- FolE, GTP cyclohydrolase I (COG0302; EC 3.5.4.16): MY524_RS09865 (WP_250655709.1, 184 aa)
- NIF3, GTP cyclohydrolase II (COG0327; EC 3.5.4.16): MY524_RS18430 (WP_256470516.1, 253 aa)
- PhoA, Alkaline phosphatase (COG1785; EC 3.1.3.1): MY524_RS05735 (WP_250654942.1, 542 aa), MY524_RS19785 (WP_250657580.1, 542 aa), MY524_RS19810 (WP_250657585.1, 553 aa)
- FolB, Dihydroneopterin aldolase (COG1539; EC 4.1.2.25): MY524_RS09870 (WP_250655710.1, 123 aa), MY524_RS13915 (WP_250656484.1, 150 aa)
- FolK, 7,8-dihydro-6-hydroxymethylpterin-pyrophosphokinase (COG0801; EC 2.7.6.3): MY524_RS13920 (WP_250656485.1, 175 aa), MY524_RS13945 (WP_250656489.1, 166 aa)
- FolP, Dihydropteroate synthase (COG0294; EC 2.5.1.15): MY524_RS06910 (WP_250655157.1, 273 aa)
- FolC, Folylpolyglutamate synthase/Dihydrofolate synthase (COG0285; EC 6.3.2.12;EC 6.3.2.17): MY524_RS02260 (WP_250658356.1, 437 aa)
- FolA, Dihydrofolate reductase (COG0262; EC 1.5.1.3): MY524_RS15990 (WP_250656859.1, 167 aa)
Not found in this genome: FolE2 (COG1469)
